KDO(2)-lipid A biosynthesis in Moritella yayanosii

Class: Glycolipid biosynthesis. Proteins placed by automatic annotation (unreviewed entries).

Sub-pathway: KDO(2)-lipid A from CMP-3-deoxy-D-manno-octulosonate and lipid IV(A)
Step 3 of 4: Kdo2-lipid IVA acyltransferase (EC 2.3.1.241). Genes: lpxL (MORIYA_3406, A0A330LV07)
  an alpha-Kdo-(2->4)-alpha-Kdo-(2->6)-lipid IVA + a fatty acyl-[ACP] = an alpha-Kdo-(2->4)-alpha-Kdo-(2->6)-(acyl)-lipid IVA + holo-[ACP] [RHEA:69396]
Step 4 of 4: acyl-Kdo2-lipid IVA acyltransferase (EC 2.3.1.243). Genes: lpxM (MORIYA_0634, A0A330LL30)
  an alpha-Kdo-(2->4)-alpha-Kdo-(2->6)-(acyl)-lipid IVA + a fatty acyl-[ACP] = an alpha-Kdo-(2->4)-alpha-Kdo-(2->6)-lipid A + holo-[ACP] [RHEA:69400]

Not placed at a step:
Other members. Genes: acpP (MORIYA_0963, A0A330LN81)
